A KEGG organism pathway
Organism: Roseovarius faecimaris (Prokaryotes > Bacteria > Alphaproteobacteria > Roseovarius)
Genes are placed on KEGG's reference pathway by orthology. The organism may not use every step.

## Reactions
- L-Glutamate => L-Glutamyl 5-phosphate. ATP + L-Glutamate <=> ADP + L-Glutamyl 5-phosphate (R00239, EC 2.7.2.11). Catalysed by glutamate 5-kinase: EI983_09710.
- L-Glutamyl 5-phosphate => L-Glutamate 5-semialdehyde. L-Glutamate 5-semialdehyde + Orthophosphate + NADP+ <=> L-Glutamyl 5-phosphate + NADPH + H+ (R03313, EC 1.2.1.41). Catalysed by glutamate-5-semialdehyde dehydrogenase: EI983_09705.

Name of this pathway: Carbapenem biosynthesis - Roseovarius faecimaris
KEGG pathway rom00332
Class: Metabolism > Biosynthesis of other secondary metabolites
